L-cysteine biosynthesis in Devosia geojensis

Class: Amino-acid biosynthesis. Proteins placed by automatic annotation (unreviewed entries).

Sub-pathway: L-cysteine from L-serine
Step 1 of 2: serine O-acetyltransferase (EC 2.3.1.30). Genes: VE25_09705 (A0A0F5FT59)
  L-serine + acetyl-CoA = O-acetyl-L-serine + CoA [RHEA:24560]
